Organism: Methanococcus voltae A3. Proteins placed by automatic annotation (unreviewed entries).

Sub-pathway: 7,8-diaminononanoate from 8-amino-7-oxononanoate (SAM route)
Step 1 of 1: adenosylmethionine--8-amino-7-oxononanoate transaminase (EC 2.6.1.62). Genes: bioA (Mvol_0761, D7DTG0)
  (8S)-8-amino-7-oxononanoate + S-adenosyl-L-methionine = S-adenosyl-4-methylsulfanyl-2-oxobutanoate + (7R,8S)-7,8-diammoniononanoate [RHEA:16861]

Sub-pathway: biotin from 7,8-diaminononanoate
Step 1 of 2: dethiobiotin synthase (EC 6.3.3.3). Genes: bioD (Mvol_1145, D7DUJ2)
  (7R,8S)-7,8-diammoniononanoate + CO2 + ATP = (4R,5S)-dethiobiotin + ADP + phosphate + 3 H(+) [RHEA:15805]
Step 2 of 2: biotin synthase (EC 2.8.1.6). Genes: bioB (Mvol_0715, D7DTB4)
  (4R,5S)-dethiobiotin + (sulfur carrier)-SH + 2 reduced [2Fe-2S]-[ferredoxin] + 2 S-adenosyl-L-methionine = (sulfur carrier)-H + biotin + 2 5'-deoxyadenosine + 2 L-methionine + 2 oxidized [2Fe-2S]-[ferredoxin] [RHEA:22060]

Pathway: biotin biosynthesis (cofactor biosynthesis) in Methanococcus voltae A3.
